A KEGG organism pathway
Organism: Thiomicrolovo sulfuroxydans (Prokaryotes > Bacteria > Campylobacterota > Thiomicrolovo)
Genes are placed on KEGG's reference pathway by orthology. The organism may not use every step.
Only part of this genome's gene assignments is listed here.

Reaction sequence 1
1. Acetyl-[acyl-carrier protein] + Malonyl-[acyl-carrier protein] => Acetoacetyl-[acp]. Acetyl-[acyl-carrier protein] + Malonyl-[acyl-carrier protein] <=> Acetoacetyl-[acp] + CO2 + Acyl-carrier protein (R04355, EC 2.3.1.179). Catalysed by 3-oxoacyl-[acyl-carrier-protein] synthase II: LOH54_02310, fabF (LOH54_03670).
2. Acetoacetyl-[acp] <=> (3R)-3-Hydroxybutanoyl-[acyl-carrier protein]. (3R)-3-Hydroxybutanoyl-[acyl-carrier protein] + NADP+ <=> Acetoacetyl-[acp] + NADPH + H+ (R04533, EC 1.1.1.100). Catalysed by 3-oxoacyl-[acyl-carrier protein] reductase: fabG (LOH54_02300), LOH54_02750.
3. (3R)-3-Hydroxybutanoyl-[acyl-carrier protein] <=> But-2-enoyl-[acyl-carrier protein]. (3R)-3-Hydroxybutanoyl-[acyl-carrier protein] <=> But-2-enoyl-[acyl-carrier protein] + H2O (R04428, EC 4.2.1.59). Catalysed by 3-hydroxyacyl-[acyl-carrier-protein] dehydratase: fabZ (LOH54_09570).
4. But-2-enoyl-[acyl-carrier protein] <=> Butyryl-[acp]. Butyryl-[acp] + NAD+ <=> But-2-enoyl-[acyl-carrier protein] + NADH + H+ (R04429, EC 1.3.1.9). Catalysed by enoyl-[acyl-carrier protein] reductase I: fabI (LOH54_02950). Alternatively: Butyryl-[acp] + NADP+ <=> But-2-enoyl-[acyl-carrier protein] + NADPH + H+ (R04430, EC 1.3.1.10). Catalysed by enoyl-[acyl-carrier protein] reductase I: fabI.
5. Butyryl-[acp] + Malonyl-[acyl-carrier protein] => 3-Oxohexanoyl-[acp]. Butyryl-[acp] + Malonyl-[acyl-carrier protein] <=> 3-Oxohexanoyl-[acp] + CO2 + Acyl-carrier protein (R04952, EC 2.3.1.179). Catalysed by 3-oxoacyl-[acyl-carrier-protein] synthase II: LOH54_02310, fabF.
6. 3-Oxohexanoyl-[acp] <=> (3R)-3-Hydroxyhexanoyl-[acyl-carrier protein]. (3R)-3-Hydroxyhexanoyl-[acyl-carrier protein] + NADP+ <=> 3-Oxohexanoyl-[acp] + NADPH + H+ (R04953, EC 1.1.1.100). Catalysed by 3-oxoacyl-[acyl-carrier protein] reductase: fabG, LOH54_02750.
7. (3R)-3-Hydroxyhexanoyl-[acyl-carrier protein] <=> trans-Hex-2-enoyl-[acp]. (3R)-3-Hydroxyhexanoyl-[acyl-carrier protein] <=> trans-Hex-2-enoyl-[acp] + H2O (R04954, EC 4.2.1.59). Catalysed by 3-hydroxyacyl-[acyl-carrier-protein] dehydratase: fabZ.
8. trans-Hex-2-enoyl-[acp] <=> Hexanoyl-[acp]. Hexanoyl-[acp] + NAD+ <=> trans-Hex-2-enoyl-[acp] + NADH + H+ (R04955, EC 1.3.1.9). Catalysed by enoyl-[acyl-carrier protein] reductase I: fabI. Alternatively: Hexanoyl-[acp] + NADP+ <=> trans-Hex-2-enoyl-[acp] + NADPH + H+ (R04956, EC 1.3.1.10). Catalysed by enoyl-[acyl-carrier protein] reductase I: fabI.
9. Hexanoyl-[acp] + Malonyl-[acyl-carrier protein] => 3-Oxooctanoyl-[acp]. Hexanoyl-[acp] + Malonyl-[acyl-carrier protein] <=> 3-Oxooctanoyl-[acp] + CO2 + Acyl-carrier protein (R04957, EC 2.3.1.179). Catalysed by 3-oxoacyl-[acyl-carrier-protein] synthase II: LOH54_02310, fabF.
10. 3-Oxooctanoyl-[acp] <=> (3R)-3-Hydroxyoctanoyl-[acyl-carrier protein]. (3R)-3-Hydroxyoctanoyl-[acyl-carrier protein] + NADP+ <=> 3-Oxooctanoyl-[acp] + NADPH + H+ (R04536, EC 1.1.1.100). Catalysed by 3-oxoacyl-[acyl-carrier protein] reductase: fabG, LOH54_02750.
11. (3R)-3-Hydroxyoctanoyl-[acyl-carrier protein] <=> trans-Oct-2-enoyl-[acp]. (3R)-3-Hydroxyoctanoyl-[acyl-carrier protein] <=> trans-Oct-2-enoyl-[acp] + H2O (R04537, EC 4.2.1.59). Catalysed by 3-hydroxyacyl-[acyl-carrier-protein] dehydratase: fabZ.
12. trans-Oct-2-enoyl-[acp] <=> Octanoyl-[acp]. Octanoyl-[acp] + NAD+ <=> trans-Oct-2-enoyl-[acp] + NADH + H+ (R04958, EC 1.3.1.9). Catalysed by enoyl-[acyl-carrier protein] reductase I: fabI. Alternatively: Octanoyl-[acp] + NADP+ <=> trans-Oct-2-enoyl-[acp] + NADPH + H+ (R04959, EC 1.3.1.10). Catalysed by enoyl-[acyl-carrier protein] reductase I: fabI.
13. Octanoyl-[acp] + Malonyl-[acyl-carrier protein] => 3-Oxodecanoyl-[acp]. Octanoyl-[acp] + Malonyl-[acyl-carrier protein] <=> 3-Oxodecanoyl-[acp] + CO2 + Acyl-carrier protein (R04960, EC 2.3.1.179). Catalysed by 3-oxoacyl-[acyl-carrier-protein] synthase II: LOH54_02310, fabF.
14. 3-Oxodecanoyl-[acp] <=> (3R)-3-Hydroxydecanoyl-[acyl-carrier protein]. (3R)-3-Hydroxydecanoyl-[acyl-carrier protein] + NADP+ <=> 3-Oxodecanoyl-[acp] + NADPH (R04534, EC 1.1.1.100). Catalysed by 3-oxoacyl-[acyl-carrier protein] reductase: fabG, LOH54_02750.
15. (3R)-3-Hydroxydecanoyl-[acyl-carrier protein] <=> trans-Dec-2-enoyl-[acp]. (3R)-3-Hydroxydecanoyl-[acyl-carrier protein] <=> trans-Dec-2-enoyl-[acp] + H2O (R04535, EC 4.2.1.59). Catalysed by 3-hydroxyacyl-[acyl-carrier-protein] dehydratase: fabZ.
16. trans-Dec-2-enoyl-[acp] <=> Decanoyl-[acp]. Decanoyl-[acp] + NAD+ <=> trans-Dec-2-enoyl-[acp] + NADH + H+ (R04961, EC 1.3.1.9). Catalysed by enoyl-[acyl-carrier protein] reductase I: fabI. Alternatively: Decanoyl-[acp] + NADP+ <=> trans-Dec-2-enoyl-[acp] + NADPH + H+ (R04962, EC 1.3.1.10). Catalysed by enoyl-[acyl-carrier protein] reductase I: fabI.
17. Decanoyl-[acp] + Malonyl-[acyl-carrier protein] => 3-Oxododecanoyl-[acp]. Decanoyl-[acp] + Malonyl-[acyl-carrier protein] <=> 3-Oxododecanoyl-[acp] + CO2 + Acyl-carrier protein (R04963, EC 2.3.1.179). Catalysed by 3-oxoacyl-[acyl-carrier-protein] synthase II: LOH54_02310, fabF.
18. 3-Oxododecanoyl-[acp] <=> (3R)-3-Hydroxydodecanoyl-[acyl-carrier protein]. (3R)-3-Hydroxydodecanoyl-[acyl-carrier protein] + NADP+ <=> 3-Oxododecanoyl-[acp] + NADPH + H+ (R04964, EC 1.1.1.100). Catalysed by 3-oxoacyl-[acyl-carrier protein] reductase: fabG, LOH54_02750.
19. (3R)-3-Hydroxydodecanoyl-[acyl-carrier protein] <=> trans-Dodec-2-enoyl-[acp]. (3R)-3-Hydroxydodecanoyl-[acyl-carrier protein] <=> trans-Dodec-2-enoyl-[acp] + H2O (R04965, EC 4.2.1.59). Catalysed by 3-hydroxyacyl-[acyl-carrier-protein] dehydratase: fabZ.
20. trans-Dodec-2-enoyl-[acp] <=> Dodecanoyl-[acyl-carrier protein]. Dodecanoyl-[acyl-carrier protein] + NAD+ <=> trans-Dodec-2-enoyl-[acp] + NADH + H+ (R04724, EC 1.3.1.9). Catalysed by enoyl-[acyl-carrier protein] reductase I: fabI. Alternatively: Dodecanoyl-[acyl-carrier protein] + NADP+ <=> trans-Dodec-2-enoyl-[acp] + NADPH + H+ (R04725, EC 1.3.1.10). Catalysed by enoyl-[acyl-carrier protein] reductase I: fabI.
21. Dodecanoyl-[acyl-carrier protein] + Malonyl-[acyl-carrier protein] => 3-Oxotetradecanoyl-[acp]. Dodecanoyl-[acyl-carrier protein] + Malonyl-[acyl-carrier protein] <=> 3-Oxotetradecanoyl-[acp] + CO2 + Acyl-carrier protein (R04726, EC 2.3.1.179). Catalysed by 3-oxoacyl-[acyl-carrier-protein] synthase II: LOH54_02310, fabF.
22. 3-Oxotetradecanoyl-[acp] <=> (3R)-3-Hydroxytetradecanoyl-[acyl-carrier protein]. (3R)-3-Hydroxytetradecanoyl-[acyl-carrier protein] + NADP+ <=> 3-Oxotetradecanoyl-[acp] + NADPH + H+ (R04566, EC 1.1.1.100). Catalysed by 3-oxoacyl-[acyl-carrier protein] reductase: fabG, LOH54_02750.
23. (3R)-3-Hydroxytetradecanoyl-[acyl-carrier protein] <=> trans-Tetradec-2-enoyl-[acp]. (3R)-3-Hydroxytetradecanoyl-[acyl-carrier protein] <=> trans-Tetradec-2-enoyl-[acp] + H2O (R04568, EC 4.2.1.59). Catalysed by 3-hydroxyacyl-[acyl-carrier-protein] dehydratase: fabZ.
24. trans-Tetradec-2-enoyl-[acp] <=> Tetradecanoyl-[acp]. Tetradecanoyl-[acp] + NAD+ <=> trans-Tetradec-2-enoyl-[acp] + NADH + H+ (R04966, EC 1.3.1.9). Catalysed by enoyl-[acyl-carrier protein] reductase I: fabI. Alternatively: Tetradecanoyl-[acp] + NADP+ <=> trans-Tetradec-2-enoyl-[acp] + NADPH + H+ (R04967, EC 1.3.1.10). Catalysed by enoyl-[acyl-carrier protein] reductase I: fabI.
25. Tetradecanoyl-[acp] + Malonyl-[acyl-carrier protein] => 3-Oxohexadecanoyl-[acp]. Tetradecanoyl-[acp] + Malonyl-[acyl-carrier protein] <=> 3-Oxohexadecanoyl-[acp] + CO2 + Acyl-carrier protein (R04968, EC 2.3.1.179). Catalysed by 3-oxoacyl-[acyl-carrier-protein] synthase II: LOH54_02310, fabF.
26. 3-Oxohexadecanoyl-[acp] <=> (3R)-3-Hydroxypalmitoyl-[acyl-carrier protein]. (3R)-3-Hydroxypalmitoyl-[acyl-carrier protein] + NADP+ <=> 3-Oxohexadecanoyl-[acp] + NADPH + H+ (R04543, EC 1.1.1.100). Catalysed by 3-oxoacyl-[acyl-carrier protein] reductase: fabG, LOH54_02750.
27. (3R)-3-Hydroxypalmitoyl-[acyl-carrier protein] <=> trans-Hexadec-2-enoyl-[acp]. (3R)-3-Hydroxypalmitoyl-[acyl-carrier protein] <=> trans-Hexadec-2-enoyl-[acp] + H2O (R04544, EC 4.2.1.59). Catalysed by 3-hydroxyacyl-[acyl-carrier-protein] dehydratase: fabZ.
28. trans-Hexadec-2-enoyl-[acp] <=> Hexadecanoyl-[acp]. Hexadecanoyl-[acp] + NAD+ <=> trans-Hexadec-2-enoyl-[acp] + NADH + H+ (R04969, EC 1.3.1.9). Catalysed by enoyl-[acyl-carrier protein] reductase I: fabI. Alternatively: Hexadecanoyl-[acp] + NADP+ <=> trans-Hexadec-2-enoyl-[acp] + NADPH + H+ (R04970, EC 1.3.1.10). Catalysed by enoyl-[acyl-carrier protein] reductase I: fabI.

Reaction sequence 2 (genes listed for only part of it)
1. Acetyl-CoA <=> Malonyl-CoA. ATP + Acetyl-CoA + HCO3- <=> ADP + Orthophosphate + Malonyl-CoA (R00742, EC 6.4.1.2). Catalysed by acetyl-CoA carboxylase, biotin carboxylase subunit: LOH54_12340; acetyl-CoA carboxylase carboxyl transferase subunit alpha: accA (LOH54_02315); acetyl-CoA carboxylase carboxyl transferase subunit beta: accD (LOH54_05670); acetyl-CoA carboxylase biotin carboxyl carrier protein: accB (LOH54_12335).
2. Malonyl-CoA => Malonyl-[acyl-carrier protein]. Malonyl-CoA + Acyl-carrier protein <=> CoA + Malonyl-[acyl-carrier protein] (R01626, EC 2.3.1.39). Catalysed by [acyl-carrier-protein] S-malonyltransferase: fabD (LOH54_04180).
3. From the substrate of step 1: Acetyl-CoA => Acetyl-[acyl-carrier protein]. Reaction R01624.
4. Acetyl-[acyl-carrier protein] + Malonyl-[acyl-carrier protein] => Acetoacetyl-[acp]. Reaction R04355 (LOH54_02310, fabF), as in step 1 of reaction sequence 1.
* Alternative to steps 3-4: Acetyl-CoA + Malonyl-[acyl-carrier protein] => Acetoacetyl-[acp]. Acetyl-CoA + Malonyl-[acyl-carrier protein] <=> Acetoacetyl-[acp] + CoA + CO2 (R10707, EC 2.3.1.180). Catalysed by 3-oxoacyl-[acyl-carrier-protein] synthase III: LOH54_03320.

Further reactions
* Hexadecanoic acid => Palmitoyl-CoA. ATP + Hexadecanoic acid + CoA <=> AMP + Palmitoyl-CoA + Diphosphate (R01280, EC 6.2.1.3). Catalysed by long-chain-fatty-acid---CoA ligase: LOH54_12865.
* Acyl-[acyl-carrier protein] + Malonyl-[acyl-carrier protein] => 3-Oxoacyl-[acyl-carrier protein]. Acyl-[acyl-carrier protein] + Malonyl-[acyl-carrier protein] <=> 3-Oxoacyl-[acyl-carrier protein] + CO2 + Acyl-carrier protein (R02768, EC 2.3.1.179). Catalysed by 3-oxoacyl-[acyl-carrier-protein] synthase II: LOH54_02310, fabF.
* 3-Oxoacyl-[acyl-carrier protein] <=> (3R)-3-Hydroxyacyl-[acyl-carrier protein]. (3R)-3-Hydroxyacyl-[acyl-carrier protein] + NADP+ <=> 3-Oxoacyl-[acyl-carrier protein] + NADPH + H+ (R02767, EC 1.1.1.100). Catalysed by 3-oxoacyl-[acyl-carrier protein] reductase: fabG, LOH54_02750.
* (3R)-3-Hydroxyacyl-[acyl-carrier protein] <=> trans-2,3-Dehydroacyl-[acyl-carrier protein]. (3R)-3-Hydroxyacyl-[acyl-carrier protein] <=> trans-2,3-Dehydroacyl-[acyl-carrier protein] + H2O (R10208, EC 4.2.1.59). Catalysed by 3-hydroxyacyl-[acyl-carrier-protein] dehydratase: fabZ.
* trans-2,3-Dehydroacyl-[acyl-carrier protein] <=> Acyl-[acyl-carrier protein]. Acyl-[acyl-carrier protein] + NAD+ <=> trans-2,3-Dehydroacyl-[acyl-carrier protein] + NADH + H+ (R01403, EC 1.3.1.9). Catalysed by enoyl-[acyl-carrier protein] reductase I: fabI.
* trans-2,3-Dehydroacyl-[acyl-carrier protein] <=> Acyl-[acyl-carrier protein]. Acyl-[acyl-carrier protein] + NADP+ <=> trans-2,3-Dehydroacyl-[acyl-carrier protein] + NADPH + H+ (R01404, EC 1.3.1.10). Catalysed by enoyl-[acyl-carrier protein] reductase I: fabI.
* Hexadecanoyl-[acp] + Malonyl-[acyl-carrier protein] => 3-Oxostearoyl-[acp]. Hexadecanoyl-[acp] + Malonyl-[acyl-carrier protein] <=> 3-Oxostearoyl-[acp] + Acyl-carrier protein + CO2 (R07762, EC 2.3.1.179). Catalysed by 3-oxoacyl-[acyl-carrier-protein] synthase II: LOH54_02310, fabF.
* 3-Oxostearoyl-[acp] <=> (3R)-3-Hydroxyoctadecanoyl-[acyl-carrier protein]. 3-Oxostearoyl-[acp] + NADPH + H+ <=> (3R)-3-Hydroxyoctadecanoyl-[acyl-carrier protein] + NADP+ (R07763, EC 1.1.1.100). Catalysed by 3-oxoacyl-[acyl-carrier protein] reductase: fabG, LOH54_02750.
* (3R)-3-Hydroxyoctadecanoyl-[acyl-carrier protein] <=> (2E)-Octadecenoyl-[acp]. (3R)-3-Hydroxyoctadecanoyl-[acyl-carrier protein] <=> (2E)-Octadecenoyl-[acp] + H2O (R07764, EC 2.3.1.-, 4.2.1.-). Catalysed by 3-hydroxyacyl-[acyl-carrier-protein] dehydratase: fabZ.
* (2E)-Octadecenoyl-[acp] <=> Octadecanoyl-[acyl-carrier protein]. (2E)-Octadecenoyl-[acp] + NADH + H+ <=> Octadecanoyl-[acyl-carrier protein] + NAD+ (R07765, EC 1.3.1.9). Catalysed by enoyl-[acyl-carrier protein] reductase I: fabI.
* Long-chain fatty acid => Long-chain acyl-CoA. ATP + Long-chain fatty acid + CoA <=> AMP + Diphosphate + Long-chain acyl-CoA (R00390, EC 6.2.1.3). Catalysed by long-chain-fatty-acid---CoA ligase: LOH54_12865.

The pathway described above: Fatty acid biosynthesis - Thiomicrolovo sulfuroxydans
KEGG pathway tsul00061
Class: Metabolism > Lipid metabolism

Modules complete in this genome
* beta-Oxidation, acyl-CoA synthesis (M00086)
* Fatty acid biosynthesis, initiation (M00082)
* Fatty acid biosynthesis, elongation (M00083)
